Acetyl-CoA biosynthesis in Corynebacterium incognitum

Class: Metabolic intermediate biosynthesis. Proteins placed by automatic annotation (unreviewed entries).

Sub-pathway: acetyl-CoA from acetate
Step 1 of 2: acetate kinase (EC 2.7.2.1). Genes: ackA (H0194_04275, A0A7G7CRI9)
  acetate + ATP = acetyl phosphate + ADP [RHEA:11352]
